One subsystem of Gut microbiome atlas model msp_1844, a genome-scale metabolic model of unclassified Phascolarctobacterium (metagenomic species pangenome msp_1844): 4 reactions.
The model file names no subsystems; reactions are grouped by the subsystem or pathway that their identifiers have in BiGG, VMH, KEGG or MetaCyc, so a group may be only a fragment of its pathway.

1. rxn03552, EC 1.2.1.3
   H2O + 3-Chloroallyl aldehyde → 3 H+ + trans-3-Chloroacrylic acid  (cytosol)

2. Chloroacetaldehyde:NAD+ oxidoreductase, EC 1.2.1.3
   H2O + NAD + 2-Chloroethanal → NADH + 2 H+ + Chloroacetic acid  (cytosol)

3. rxn06890, EC 1.2.1.3
   H2O + cis-3-Chloroallyl aldehyde → 3 H+ + cis-3-Chloroacrylic acid  (cytosol)

4. rxn06926, EC 1.18.6.1
   H2O + ATP + H+ + Ethyne + Reducedferredoxin ⇌ ADP + Phosphate + Ethylene + Oxidizedferredoxin  (cytosol)

Subsystem: Chloroalkane and chloroalkene degradation